Organism: Lampropedia aestuarii. Proteins placed by automatic annotation (unreviewed entries).

Sub-pathway: N(2)-acetyl-L-ornithine from L-glutamate
Step 1 of 4: amino-acid N-acetyltransferase (EC 2.3.1.1). Genes: argA (E8K88_14075, A0A4S5BI32)
  L-glutamate + acetyl-CoA = N-acetyl-L-glutamate + CoA + H(+) [RHEA:24292]
Step 1 of 4: amino-acid N-acetyltransferase (EC 2.3.1.1); glutamate N-acetyltransferase (EC 2.3.1.35). Genes: argJ (E8K88_05530, A0A4S5BUE5)
  L-glutamate + acetyl-CoA = N-acetyl-L-glutamate + CoA + H(+) [RHEA:24292]
  N(2)-acetyl-L-ornithine + L-glutamate = N-acetyl-L-glutamate + L-ornithine [RHEA:15349]
Step 2 of 4: acetylglutamate kinase (EC 2.7.2.8). Genes: argB (E8K88_04310, A0A4S5BVX6)
  N-acetyl-L-glutamate + ATP = N-acetyl-L-glutamyl 5-phosphate + ADP [RHEA:14629]
Step 3 of 4: N-acetyl-gamma-glutamyl-phosphate reductase (EC 1.2.1.38). Genes: argC (E8K88_07430, A0A4S5BSH5)
  N-acetyl-L-glutamate 5-semialdehyde + phosphate + NADP(+) = N-acetyl-L-glutamyl 5-phosphate + NADPH + H(+) [RHEA:21588]
Step 4 of 4: acetylornithine transaminase (EC 2.6.1.11). Genes: argD (E8K88_12350, A0A4S5BIN9), argD (E8K88_06585, A0A4S5BX66)
  N(2)-acetyl-L-ornithine + 2-oxoglutarate = N-acetyl-L-glutamate 5-semialdehyde + L-glutamate [RHEA:18049]

Sub-pathway: carbamoyl phosphate from bicarbonate
Step 1 of 1: carbamoyl-phosphate synthase (glutamine-hydrolyzing) (EC 6.3.5.5). Genes: carA (E8K88_11750, A0A4S5BJL4)
  hydrogencarbonate + L-glutamine + 2 ATP + H2O = carbamoyl phosphate + L-glutamate + 2 ADP + phosphate + 2 H(+) [RHEA:18633]
  L-glutamine + H2O = L-glutamate + NH4(+) [RHEA:15889]
Step 1 of 1: carbamoyl-phosphate synthase (glutamine-hydrolyzing) (EC 6.3.5.5); carbamoyl-phosphate synthase (ammonia) (EC 6.3.4.16). Genes: carB (E8K88_11740, A0A4S5BNZ9)
  hydrogencarbonate + L-glutamine + 2 ATP + H2O = carbamoyl phosphate + L-glutamate + 2 ADP + phosphate + 2 H(+) [RHEA:18633]
  hydrogencarbonate + NH4(+) + 2 ATP = carbamoyl phosphate + 2 ADP + phosphate + 2 H(+) [RHEA:18029]

Sub-pathway: L-arginine from L-ornithine and carbamoyl phosphate
Step 1 of 3: ornithine carbamoyltransferase (EC 2.1.3.3). Genes: argF (E8K88_06580, A0A4S5BPK8)
  carbamoyl phosphate + L-ornithine = L-citrulline + phosphate + H(+) [RHEA:19513]
Step 2 of 3: argininosuccinate synthase (EC 6.3.4.5). Genes: argG (E8K88_00025, A0A4S5BTW5)
  L-citrulline + L-aspartate + ATP = 2-(N(omega)-L-arginino)succinate + AMP + diphosphate + H(+) [RHEA:10932]
Step 3 of 3: argininosuccinate lyase (EC 4.3.2.1). Genes: argH (E8K88_15370, A0A4S5BGT5)
  2-(N(omega)-L-arginino)succinate = fumarate + L-arginine [RHEA:24020]

Pathway: L-arginine biosynthesis (amino-acid biosynthesis) in Lampropedia aestuarii.
